One subsystem of AGORA2 Enterococcus gallinarum ERR2221218, a genome-scale metabolic model of Enterococcus gallinarum ERR2221218, version 2.01: 4 reactions and 4 genes.

- Acetyl-CoA + L-glutamate -> N-acetyl-L-glutamate(2-) + Coenzyme A + proton in the cytosol. N-acetylglutamate synthase (EC 2.3.1.1), encoded by ERR2221218.contigs.RAST.CDS.1902.
- 2-acetamido-5-oxopentanoate + Nicotinamide adenine dinucleotide phosphate + hydrogenphosphate <-> N-acetyl-L-gamma-glutamyl phosphate(3-) + proton + Nicotinamide adenine dinucleotide phosphate - reduced in the cytosol. N-acetyl-g-glutamyl-phosphate reductase (EC 1.2.1.38), encoded by ERR2221218.contigs.RAST.CDS.1901.
- L-Glutamate 5-semialdehyde -> 1-Pyrroline-5-carboxylate + Water + proton in the cytosol. L-Glutamate 5-Semialdehyde Dehydratase (Spontaneous), no gene assigned.
- Carbamoyl phosphate + Ornithine <-> L-citrulline + proton + hydrogenphosphate in the cytosol. ornithine carbamoyltransferase (EC 2.1.3.3), encoded by ERR2221218.contigs.RAST.CDS.3220 or ERR2221218.contigs.RAST.CDS.933.

Subsystem: Urea cycle